Organism: Lentzea tibetensis. Proteins placed by automatic annotation (unreviewed entries).

Member: N-acetylmuramic acid 6-phosphate etherase (EC 4.2.1.126). Genes: murQ (FKR81_14510, A0A563EUN2)
  N-acetyl-D-muramate 6-phosphate + H2O = N-acetyl-D-glucosamine 6-phosphate + (R)-lactate [RHEA:26410]

Pathway: N-acetylmuramate degradation (amino-sugar metabolism) in Lentzea tibetensis.
